EMBL GEMs Loktanella fryxellensis DSM 16213: Transport, extracellular
Organism: Loktanella fryxellensis DSM 16213
21 reactions and 14 genes.
The model file names no subsystems; reactions are grouped by the subsystem or pathway that their identifiers have in BiGG, VMH, KEGG or MetaCyc, so a group may be only a fragment of its pathway.

1. Acetoacetate transport via proton symport (ACACt2)
   Acetoacetate [extracellular space] + H+ [extracellular space] <-> Acetoacetate [cytosol] + H+ [cytosol]

2. Acetaldehyde reversible transport (ACALDt)
   Acetaldehyde [extracellular space] <-> Acetaldehyde [cytosol]
   Genes: none (spontaneous)

3. L alanine reversible transport via proton symport (ALAt2r)
   L-Alanine [extracellular space] + H+ [extracellular space] <-> L-Alanine [cytosol] + H+ [cytosol]
   Genes: WP_089902884.1

4. Benzoate transport (diffusion) (BZt)
   Benzoate [extracellular space] <-> Benzoate [cytosol]
   Genes: none (spontaneous)

5. CO2 transporter via diffusion (CO2t)
   CO2 [extracellular space] <-> CO2 [cytosol]
   Genes: none (spontaneous)

6. D lactate transport via proton symport (D_LACt2)
   H+ [extracellular space] + D-Lactate [extracellular space] <-> H+ [cytosol] + D-Lactate [cytosol]

7. L-fucose transport via proton symport (FUCt)
   L-Fucose [extracellular space] + H+ [extracellular space] <-> L-Fucose [cytosol] + H+ [cytosol]

8. Glycine reversible transport via proton symport (GLYt2r)
   Glycine [extracellular space] + H+ [extracellular space] <-> Glycine [cytosol] + H+ [cytosol]
   Genes: WP_089902884.1

9. H2O transport via diffusion (H2Ot)
   H2O [extracellular space] <-> H2O [cytosol]
   Genes: none (spontaneous)

10. H2St
   Hydrogen sulfide [extracellular space] <-> Hydrogen sulfide [cytosol]
   Genes: none (spontaneous)

11. Potassium reversible transport  via proton symport (Kt2r)
   H+ [extracellular space] + Potassium [extracellular space] -> H+ [cytosol] + Potassium [cytosol]
   Genes: WP_089897420.1 or WP_089903973.1 or WP_089904720.1 or (WP_089897420.1 and WP_089898257.1)

12. Lactose transport via proton symport (LCTSt)
   H+ [extracellular space] + Lactose [extracellular space] <-> H+ [cytosol] + Lactose [cytosol]

13. Melibiose transport in via symport (MELIBt2)
   H+ [extracellular space] + Melibiose [extracellular space] -> H+ [cytosol] + Melibiose [cytosol]

14. Nicotinic acid transport (NACt)
   Nicotinate [extracellular space] -> Nicotinate [cytosol]

15. Sodium proton antiporter  HNA is 11 (NAt3_1)
   Sodium [cytosol] + H+ [extracellular space] -> H+ [cytosol] + Sodium [extracellular space]
   Genes: WP_089902309.1 or WP_089902311.1 or WP_089902314.1 or WP_089902316.1 or WP_089902322.1

16. Ammonia reversible transport (NH4t)
   Ammonium [extracellular space] <-> Ammonium [cytosol]
   Genes: none (spontaneous)

17. O2 transport  diffusion (O2t)
   O2 [extracellular space] <-> O2 [cytosol]
   Genes: none (spontaneous)

18. Phosphate reversible transport via symport (PIt2r)
   H+ [extracellular space] + Phosphate [extracellular space] <-> H+ [cytosol] + Phosphate [cytosol]
   Genes: WP_089897896.1

19. SO4t4 2 (SO4t4_2)
   2 Sodium [extracellular space] + Sulfate [extracellular space] -> 2 Sodium [cytosol] + Sulfate [cytosol]
   Genes: WP_089898626.1

20. Spermidine transport out via proton antiport (SPMDt3)
   Spermidine [cytosol] + H+ [extracellular space] -> H+ [cytosol] + Spermidine [extracellular space]
   Genes: WP_089898849.1

21. Succinate transport via proton symport (SUCCt2r)
   H+ [extracellular space] + Succinate [extracellular space] <-> H+ [cytosol] + Succinate [cytosol]
   Genes: WP_089901148.1

Genes: WP_089902884.1, WP_089897420.1, WP_089903973.1, WP_089904720.1, WP_089898257.1, WP_089902309.1, WP_089902311.1, WP_089902314.1, WP_089902316.1, WP_089902322.1, WP_089897896.1, WP_089898626.1, WP_089898849.1, WP_089901148.1